AGORA2 Alistipes shahii ERR2221376: Phenylalanine metabolism
Organism: Alistipes shahii ERR2221376
10 reactions and 10 genes.

- D-Erythrose 4-phosphate + H2O + Phosphoenolpyruvate → 2-Dehydro-3-deoxy-D-arabino-heptonate 7-phosphate + phosphate in the cytosol. 3-deoxy-D-arabino-heptulosonate 7-phosphate synthetase (EC 4.1.2.15), encoded by ERR2221376.contigs.RAST.CDS.2809 and unknown genes.
- 2-Dehydro-3-deoxy-D-arabino-heptonate 7-phosphate → 3-Dehydroquinate + phosphate in the cytosol. 3-dehydroquinate synthase (EC 4.2.3.4), encoded by ERR2221376.contigs.RAST.CDS.1620.
- 3-Dehydroquinate → 3-Dehydroshikimate + H2O in the cytosol. 3-dehydroquinate dehydratase, irreversible (EC 4.2.1.10), encoded by ERR2221376.contigs.RAST.CDS.463.
- 3-Dehydroshikimate + H+ + NADPH ⇌ NADP+ + Shikimate in the cytosol. shikimate dehydrogenase (EC 1.1.1.25), encoded by ERR2221376.contigs.RAST.CDS.3543.
- ATP + Shikimate → ADP + H+ + Shikimate 5-phosphate in the cytosol. shikimate kinase (EC 2.7.1.71), encoded by ERR2221376.contigs.RAST.CDS.1326.
- Phosphoenolpyruvate + Shikimate 5-phosphate ⇌ 5-O-(1-Carboxyvinyl)-3-phosphoshikimate + phosphate in the cytosol. 3-phosphoshikimate 1-carboxyvinyltransferase (EC 2.5.1.19), encoded by ERR2221376.contigs.RAST.CDS.512.
- 5-O-(1-Carboxyvinyl)-3-phosphoshikimate → chorismate + phosphate in the cytosol. chorismate synthase (EC 4.2.3.5), encoded by ERR2221376.contigs.RAST.CDS.513.
- L-Arogenate + Oxaloacetate ⇌ L-aspartate + Prephenate in the cytosol. L-arogenate:2-oxoglutarate aminotransferase (EC 2.6.1.57), encoded by ERR2221376.contigs.RAST.CDS.3499.
- H+ + Prephenate → CO2 + H2O + keto-phenylpyruvate in the cytosol. prephenate dehydratase (EC 4.2.1.51), encoded by ERR2221376.contigs.RAST.CDS.2808.
- 2-Oxoglutarate + L-phenylalanine ⇌ L-glutamate + keto-phenylpyruvate in the cytosol. Phenylalanine Transaminase (EC 2.6.1.1, 2.6.1.42, 2.6.1.5, 2.6.1.57, 2.6.1.58, 2.6.1.9), encoded by ERR2221376.contigs.RAST.CDS.3499 or (unknown gene and ERR2221376.contigs.RAST.CDS.894).